A KEGG organism pathway
Organism: Serratia fonticola GS2 (Prokaryotes > Bacteria > Enterobacteria > Serratia)
The steps and any description are KEGG's general ones. This genome's genes are matched to them by orthology.

Reaction sequence 1:
1. Pyruvate => (S)-2-Acetolactate. (S)-2-Acetolactate + CO2 <=> 2 Pyruvate (R00226, EC 2.2.1.6). Catalysed by acetolactate synthase I/II/III large subunit: AV650_04155, AV650_01575, AV650_07555, AV650_25285, AV650_07490; acetolactate synthase I/III small subunit: ilvH (AV650_07560), AV650_07485; acetolactate synthase II small subunit: ilvM (AV650_04160).
2. (S)-2-Acetolactate <=> 3-Hydroxy-3-methyl-2-oxobutanoic acid (R05071, EC 1.1.1.86). Catalysed by ketol-acid reductoisomerase: AV650_04190.
3. 3-Hydroxy-3-methyl-2-oxobutanoic acid <=> (R)-2,3-Dihydroxy-3-methylbutanoate. (R)-2,3-Dihydroxy-3-methylbutanoate + NADP+ <=> 3-Hydroxy-3-methyl-2-oxobutanoic acid + NADPH + H+ (R04440, EC 1.1.1.86). Catalysed by ketol-acid reductoisomerase: AV650_04190.
Alternative to steps 2-3: (S)-2-Acetolactate => (R)-2,3-Dihydroxy-3-methylbutanoate. (R)-2,3-Dihydroxy-3-methylbutanoate + NADP+ <=> (S)-2-Acetolactate + NADPH + H+ (R04439, EC 1.1.1.86). Catalysed by ketol-acid reductoisomerase: AV650_04190.
4. (R)-2,3-Dihydroxy-3-methylbutanoate => 3-Methyl-2-oxobutanoic acid. (R)-2,3-Dihydroxy-3-methylbutanoate <=> 3-Methyl-2-oxobutanoic acid + H2O (R04441, EC 4.2.1.9). Catalysed by dihydroxy-acid dehydratase: AV650_04170.
5. 3-Methyl-2-oxobutanoic acid => L-Valine. L-Valine + 2-Oxoglutarate <=> 3-Methyl-2-oxobutanoic acid + L-Glutamate (R01214, EC 2.6.1.42). Catalysed by branched-chain amino acid aminotransferase: AV650_04165.
6. New starting compound: 2-Oxobutanoate => (S)-2-Aceto-2-hydroxybutanoate. Pyruvate + 2-Oxobutanoate <=> (S)-2-Aceto-2-hydroxybutanoate + CO2 (R08648, EC 2.2.1.6). Catalysed by acetolactate synthase I/II/III large subunit: AV650_04155, AV650_01575, AV650_07555, AV650_25285, AV650_07490; acetolactate synthase I/III small subunit: ilvH, AV650_07485; acetolactate synthase II small subunit: ilvM.
7. (S)-2-Aceto-2-hydroxybutanoate <=> (R)-3-Hydroxy-3-methyl-2-oxopentanoate (R05069, EC 1.1.1.86). Catalysed by ketol-acid reductoisomerase: AV650_04190.
8. (R)-3-Hydroxy-3-methyl-2-oxopentanoate <=> (R)-2,3-Dihydroxy-3-methylpentanoate. (R)-2,3-Dihydroxy-3-methylpentanoate + NADP+ <=> (R)-3-Hydroxy-3-methyl-2-oxopentanoate + NADPH + H+ (R05068, EC 1.1.1.86). Catalysed by ketol-acid reductoisomerase: AV650_04190.
9. (R)-2,3-Dihydroxy-3-methylpentanoate => (S)-3-Methyl-2-oxopentanoic acid. (R)-2,3-Dihydroxy-3-methylpentanoate <=> (S)-3-Methyl-2-oxopentanoic acid + H2O (R05070, EC 4.2.1.9). Catalysed by dihydroxy-acid dehydratase: AV650_04170.
10. (S)-3-Methyl-2-oxopentanoic acid => L-Isoleucine. L-Isoleucine + 2-Oxoglutarate <=> (S)-3-Methyl-2-oxopentanoic acid + L-Glutamate (R02199, EC 2.6.1.42). Catalysed by branched-chain amino acid aminotransferase: AV650_04165.

Reaction sequence 2:
1. 3-Methyl-2-oxobutanoic acid + Acetyl-CoA => alpha-Isopropylmalate. alpha-Isopropylmalate + CoA <=> Acetyl-CoA + 3-Methyl-2-oxobutanoic acid + H2O (R01213, EC 2.3.3.13). Catalysed by 2-isopropylmalate synthase: AV650_07540, AV650_14510.
2. alpha-Isopropylmalate <=> (2R,3S)-3-Isopropylmalate. alpha-Isopropylmalate <=> 2-Isopropylmaleate + H2O (R03968, EC 4.2.1.33). Catalysed by 3-isopropylmalate/(R)-2-methylmalate dehydratase large subunit: AV650_07530; 3-isopropylmalate/(R)-2-methylmalate dehydratase small subunit: leuD (AV650_07525). Then: (2R,3S)-3-Isopropylmalate <=> 2-Isopropylmaleate + H2O (R04001, EC 4.2.1.33). Catalysed by 3-isopropylmalate/(R)-2-methylmalate dehydratase large subunit: AV650_07530; 3-isopropylmalate/(R)-2-methylmalate dehydratase small subunit: leuD.
3. (2R,3S)-3-Isopropylmalate => 4-Methyl-2-oxopentanoate. (2R,3S)-3-Isopropylmalate + NAD+ <=> (2S)-2-Isopropyl-3-oxosuccinate + NADH + H+ (R04426, EC 1.1.1.85). Catalysed by 3-isopropylmalate dehydrogenase: AV650_07535. Then: 4-Methyl-2-oxopentanoate + CO2 <=> (2S)-2-Isopropyl-3-oxosuccinate (R01652). Non-enzymatic.

Reaction sequence 3 (genes listed for only part of it):
1. Pyruvate => (R)-2-Methylmalate. Reaction R07399. No gene is listed for this step.
2. (R)-2-Methylmalate => 2-Methylmaleate. (R)-2-Methylmalate <=> 2-Methylmaleate + H2O (R03896, EC 4.2.1.35). Catalysed by 3-isopropylmalate/(R)-2-methylmalate dehydratase large subunit: AV650_07530; 3-isopropylmalate/(R)-2-methylmalate dehydratase small subunit: leuD.
3. 2-Methylmaleate => D-erythro-3-Methylmalate. 2-Methylmaleate + H2O <=> D-erythro-3-Methylmalate (R03898, EC 4.2.1.35). Catalysed by 3-isopropylmalate/(R)-2-methylmalate dehydratase large subunit: AV650_07530; 3-isopropylmalate/(R)-2-methylmalate dehydratase small subunit: leuD.
4. D-erythro-3-Methylmalate => 2-Oxobutanoate. 2-Oxobutanoate + CO2 + NADH + H+ <=> D-erythro-3-Methylmalate + NAD+ (R00994, EC 1.1.1.85). Catalysed by 3-isopropylmalate dehydrogenase: AV650_07535.

Further reactions:
L-Threonine => 2-Oxobutanoate. L-Threonine <=> 2-Oxobutanoate + Ammonia (R00996, EC 4.3.1.19). Catalysed by threonine dehydratase: AV650_04175.
3-Methyl-2-oxobutanoic acid <=> L-Valine. L-Valine + Pyruvate <=> 3-Methyl-2-oxobutanoic acid + L-Alanine (R01215, EC 2.6.1.66). Catalysed by valine--pyruvate aminotransferase: avtA (AV650_02815); alanine-synthesizing transaminase: AV650_21330.
L-Leucine <=> 4-Methyl-2-oxopentanoate. L-Leucine + 2-Oxoglutarate <=> 4-Methyl-2-oxopentanoate + L-Glutamate (R01090, EC 2.6.1.42). Catalysed by branched-chain amino acid aminotransferase: AV650_04165.

Compounds on the reference map, across all species:
Pyruvate; Acetyl-CoA; 2-Oxobutanoate; L-Leucine; 3-Methyl-2-oxobutanoic acid; L-Valine; L-Threonine; 4-Methyl-2-oxopentanoate; L-Isoleucine; (S)-3-Methyl-2-oxopentanoic acid; 2-Methylmaleate; alpha-Isopropylmalate; (R)-2-Methylmalate; 2-Isopropylmaleate; 3-Hydroxy-3-methyl-2-oxobutanoic acid; (2S)-2-Isopropyl-3-oxosuccinate; (R)-2,3-Dihydroxy-3-methylbutanoate; (2R,3S)-3-Isopropylmalate; (S)-2-Aceto-2-hydroxybutanoate; (R)-2,3-Dihydroxy-3-methylpentanoate; (S)-2-Acetolactate; D-erythro-3-Methylmalate; (R)-3-Hydroxy-3-methyl-2-oxopentanoate

This pathway is Valine, leucine and isoleucine biosynthesis - Serratia fonticola GS2.
KEGG pathway sfg00290
Class: Metabolism > Amino acid metabolism

Modules complete in this genome:
Valine/isoleucine biosynthesis, pyruvate => valine / 2-oxobutanoate => isoleucine (M00019)
Isoleucine biosynthesis, threonine => 2-oxobutanoate => isoleucine (M00570)
Leucine biosynthesis, 2-oxoisovalerate => 2-oxoisocaproate (M00432)

Related pathways:
Glycine, serine and threonine metabolism; Valine, leucine and isoleucine degradation; Pyruvate metabolism
